# Cell wall organisation > hemicellulose > heteromannan > modification and degradation > mannan O-acetyltransferase (MOAT)

Organism: Punica granatum
Source: MapMan bin assignment (PLAZA 5.0)

Genes assigned to this bin (2):
- PGR042G0169
- PGR042G0963

Identifier: 21.2.3.2.1
Parent bin: Cell wall organisation > hemicellulose > heteromannan > modification and degradation
